Lyases: phosphorus-oxygen lyases (EC 4.6) in the metabolic network bigg_iAF1260 of Escherichia coli (strain K12)

- 2-C-methyl-D-erythritol 2,4-cyclodiphosphate synthase (MECDPS): 4-CDP-2-C-methyl-D-erythritol 2-phosphate => CMP + 2-C-methyl-D-erythritol 2,4-cyclic diphosphate [cytoplasm]. Genes: ispF. EC 4.6.1.12
- Adenylate cyclase (ADNCYC): ATP => diphosphate + 3',5'-cyclic AMP [cytoplasm]. Genes: cyaA. EC 4.6.1.1
